MapMan bin: Chromatin organisation > DNA methylation > RNA-directed DNA methylation (RdDM) pathway > non-canonical RdDM pathway > protein factor (NERD)
Species: Salvia bowleyana
Database: MapMan bin assignment (PLAZA 5.0)
Identifier: 12.5.1.15.1
Parent bin: Chromatin organisation > DNA methylation > RNA-directed DNA methylation (RdDM) pathway > non-canonical RdDM pathway

Genes assigned to this bin (2):
- SalBow8G0912
- SalBow8G2798
